# Protein export - Exiguobacterium aurantiacum
KEGG pathway eaur03060
Organism: Exiguobacterium aurantiacum (Prokaryotes > Bacteria > Bacilli > Exiguobacterium)
Derived from the reference map by orthology, which does not show that the pathway is active here.
Class: Genetic Information Processing > Folding, sorting and degradation

## Genes
- secY (NMQ00_00745): preprotein translocase subunit SecY [K03076]
- secE (NMQ00_00570): preprotein translocase subunit SecE [K03073]
- secG (NMQ00_04925): preprotein translocase subunit SecG [K03075]
- secD (NMQ00_10620): protein translocase subunit SecD [K12257]
- yajC (NMQ00_10645): preprotein translocase subunit YajC [K03210]
- yidC (NMQ00_15780): membrane protein insertase YidC [K03217]
- secA (NMQ00_04695): preprotein translocase subunit SecA [K03070; EC 7.4.2.8]
- ffh (NMQ00_09610): signal recognition particle protein [K03106; EC 3.6.5.4]
- ftsY (NMQ00_09620): signal recognition particle-docking protein FtsY [K03110]
- arsA (NMQ00_03960): arsenical pump-driving ATPase [K01551; EC 7.3.2.7, 7.3.-.-]
- NMQ00_13880: twin-arginine translocase TatA/TatE family subunit [K03116]
- tatC (NMQ00_13875): twin-arginine translocase subunit TatC [K03118]
- lepB (NMQ00_09585): signal peptidase I [K03100; EC 3.4.21.89]
- lspA (NMQ00_09830): signal peptidase II [K03101; EC 3.4.23.36]
